Protein translocation > chloroplast > thylakoid membrane Tat translocation system > component cpTatC
Setaria italica, MapMan bin assignment (PLAZA 5.0)

Identifier: 23.1.6.1
Parent bin: Protein translocation > chloroplast > thylakoid membrane Tat translocation system

Genes assigned to this bin (1):
- Seita.5G178900
